One subsystem of Gut microbiome atlas model msp_0238, a genome-scale metabolic model of unclassified Lachnospiraceae (metagenomic species pangenome msp_0238): 8 reactions.
The model file names no subsystems; reactions are grouped by the subsystem or pathway that their identifiers have in BiGG, VMH, KEGG or MetaCyc, so a group may be only a fragment of its pathway.

reaction | equation | compartment | EC | gene rule | PMID
acetaldehyde:NAD+ oxidoreductase (CoA-acetylating) | NAD + CoA + Acetaldehyde => NADH + Acetyl-CoA + H+ | cytosol | 1.2.1.10 | - | -
L-Phenylalanine:2-oxoglutarate aminotransferase | 2-Oxoglutarate + L-Phenylalanine <=> L-Glutamate + Phenylpyruvate | cytosol | 2.6.1.1, 2.6.1.1, 2.6.1.9, 2.6.1.5, 2.6.1.57, 2.6.1.58, 2.6.1.9 | - | -
4-hydroxy-2-oxopentanoate pyruvate-lyase | Pyruvate + Acetaldehyde <=> 4-Hydroxy-2-oxovalerate | cytosol | 4.1.3.39 | - | -
Succinyl-CoA:acetyl-CoA C-acyltransferase | CoA + 3-Oxoadipyl-CoA => Acetyl-CoA + Succinyl-CoA | cytosol | 2.3.1.16, 2.3.1.174 | - | -
S-Adenosyl-L-methionine:caffeoyl-CoA 3-O-methyltransferase | S-Adenosyl-L-methionine + Caffeoyl-CoA => S-Adenosyl-homocysteine + H+ + Feruloyl-CoA | cytosol | 2.1.1.104 | - | -
2-phenylacetamide amidohydrolase | H2O + H+ + 2-Phenylacetamide <=> NH3 + PACT | cytosol | 3.5.1.4 | - | -
Phenylacetate:CoA ligase | ATP + CoA + PACT => PPi + AMP + Phenylacetyl-CoA | cytosol | 6.2.1.30 | - | -
(S)-3-hydroxyacyl-CoA:NAD+ oxidoreductase | NADH + H+ + 3-Oxoadipyl-CoA => NAD + (3S)-3-Hydroxyadipyl-CoA | cytosol | 1.1.1.35 | - | -

Subsystem: Phenylalanine metabolism